Organism: Lotus japonicus
Source: MapMan bin assignment (MapMan store resource 543)

Receptor protein (5):
lotjagi2g1v0003400, lotjagi4g1v0459800, lotjagi1g1v0008500, lotjagi4g1v0366900, lotjagi4g1v0366800_lc

Transducer (11):
lotjagi3g1v0072600, lotjagi5g1v0217900, lotjagi2g1v0224300, lotjagi3g1v0371100, lotjagi3g1v0021400, lotjagi5g1v0260400, lotjagi3g1v0008600, lotjagi3g1v0175000, lotjagi3g1v0355900, lotjagi1g1v0776200, lotjagi6g1v0303900

Signalling pathway activator (1):
lotjagi1g1v0060100

B-type ARR response activator (11):
lotjagi1g1v0379100, lotjagi1g1v0572600_lc, lotjagi4g1v0336900, lotjagi5g1v0055100, lotjagi5g1v0064600, lotjagi5g1v0080400_lc, lotjagi6g1v0072700, lotjagi6g1v0099200, lotjagi6g1v0134700_lc, lotjagi6g1v0205900, lotjagi6g1v0255200

A-type ARR response regulator (9):
lotjagi2g1v0313200, lotjagi1g1v0438600, lotjagi1g1v0306400, lotjagi1g1v0184700, lotjagi4g1v0236600, lotjagi3g1v0319400, lotjagi1g1v0262200, lotjagi1g1v0666300, lotjagi3g1v0110700

MapMan bin: Phytohormone action > cytokinin > perception and signal transduction
Identifier: 11.4.2
Parent bin: Phytohormone action > cytokinin
Child terms with annotated genes: Phytohormone action > cytokinin > perception and signal transduction > receptor protein (AHK) (5); Phytohormone action > cytokinin > perception and signal transduction > signal transducer (AHP) (11); Phytohormone action > cytokinin > perception and signal transduction > signalling pathway activator (CKI1) (1); Phytohormone action > cytokinin > perception and signal transduction > B-type ARR response activator (11); Phytohormone action > cytokinin > perception and signal transduction > A-type ARR response regulator (9)
